Organism: Pan troglodytes. Proteins placed by automatic annotation (unreviewed entries).

Sub-pathway: FAD from FMN
Step 1 of 1: FAD synthase (EC 2.7.7.2). Genes: FLAD1 (H2Q060)
  FMN + ATP + H(+) = FAD + diphosphate [RHEA:17237]

Not placed at a step:
Other members. Genes: FLAD1 (K7BTJ6)

Pathway: FAD biosynthesis (cofactor biosynthesis) in Pan troglodytes.
